EMBL GEMs Nocardiopsis gilva YIM 90087: Nitrogen metabolism
Organism: Nocardiopsis gilva YIM 90087
11 reactions and 11 genes.
The model file names no subsystems; reactions are grouped by the subsystem or pathway that their identifiers have in BiGG, VMH, KEGG or MetaCyc, so a group may be only a fragment of its pathway.

- Allantoin + H2O => Allantoate + H+ in the cytosol. Allantoinase (EC 3.5.2.5), encoded by WP_017617203.1 or WP_026126178.1.
- CO2 + 5,10-Methylenetetrahydrofolate + NADH + Ammonium => Glycine + NAD+ + 5,6,7,8-Tetrahydrofolate in the cytosol. GLYCL 2 (EC 2.1.2.10), encoded by WP_017617351.1 or WP_051060646.1.
- CO2 + H2O <=> Carbonic acid in the cytosol. Carboxylic acid dissociation, encoded by WP_017618166.1.
- Ubiquinol-8 [cytosol] + Nitrate [periplasm] => Ubiquinone-8 [cytosol] + H2O [periplasm] + Nitrite [periplasm]. Nitrate reductase (Ubiquinol-8), no gene assigned.
- 3 Ubiquinol-8 [cytosol] + 2 H+ [periplasm] + Nitrite [periplasm] => 3 Ubiquinone-8 [cytosol] + 2 H2O [periplasm] + Ammonium [periplasm]. Nitrite Reductase (Ubiquinole-8, periplasm), no gene assigned.
- NADH + 2 Nitric oxide + 2 O2 => H+ + NAD+ + 2 Nitrate in the cytosol. Nitric oxide dioxygenase (EC 1.14.12.17), encoded by WP_017617805.1.
- 2 H+ + Nitrate + 2 Reduced ferredoxin => H2O + Nitrite + 2 Oxidized ferredoxin in the cytosol. Ferredoxin-nitrate reductase (EC 1.7.7.2), encoded by WP_083919918.1.
- 4 H+ + 3 NADH + Nitrite => H2O + 3 NAD+ + Ammonium hydroxide in the cytosol. Nitrite reductase (NADH), encoded by WP_017618283.1 and WP_017619022.1 and WP_017619023.1.
- 4 H+ + 3 NADPH + Nitrite => H2O + 3 NADP+ + Ammonium hydroxide in the cytosol. Nitrite reductase (NADPH) (EC 1.7.1.4), encoded by WP_017618283.1 and WP_017619022.1 and WP_017619023.1.
- NADPH + 2 Nitric oxide + 2 O2 => H+ + NADP+ + 2 Nitrate in the cytosol. Nitric oxide dioxygenase (EC 1.14.12.17), encoded by WP_017617805.1.
- 2 H+ + H2O + (-)-Ureidoglycolate => CO2 + Glyoxylate + 2 Ammonium in the cytosol. Ureidoglycolate hydrolase (EC 3.5.3.19), encoded by WP_026125838.1.

Genes: WP_017617203.1, WP_026126178.1, WP_017617351.1, WP_051060646.1, WP_017618166.1, WP_083919918.1, WP_017617805.1, WP_017618283.1, WP_017619022.1, WP_017619023.1, WP_026125838.1